One subsystem of AGORA2 Aerococcus viridans LL1, a genome-scale metabolic model of Aerococcus viridans LL1, version 2.01: 163 reactions and 38 genes (part 2 of 2).

- Glycerol 3-phosphate + H+ + fa3coa,Iso-C15:0 CoA Isopentadecanoyl-CoA => 1-isopentadecanoyl-sn-glycerol 3-phosphate (13-methyl-tetradecanoyl, iso-C15) + CoA in the cytosol. isopentadecanoyl-glycerol-3-phosphate O-acyltransferase (EC 2.3.1.15), encoded by Y15_RS0102535 and Y15_RS0104015.
- 1-isopentadecanoyl-sn-glycerol 3-phosphate (13-methyl-tetradecanoyl, iso-C15) + fa3coa,Iso-C15:0 CoA Isopentadecanoyl-CoA => CoA + H+ + 1,2-diisopentadecanoyl-sn-glycerol 3-phosphate (13-methyl-tetradecanoyl, iso-C15) in the cytosol. isopentadecanoyl-1-acylglycerol-3-phosphate O-acyltransferase (EC 2.3.1.51), encoded by Y15_RS0106095.
- CTP + H+ + 1,2-diisopentadecanoyl-sn-glycerol 3-phosphate (13-methyl-tetradecanoyl, iso-C15) => CDP-1,2-diisopentadecanoylglycerol (13-methyl-tetradecanoyl, iso-C15) + Diphosphate in the cytosol. isopentadecanoyl-phosphatidate cytidylyltransferase (EC 2.7.7.41), encoded by Y15_RS0106045.
- CDP-1,2-diisopentadecanoylglycerol (13-methyl-tetradecanoyl, iso-C15) + Glycerol 3-phosphate => CMP + H+ + Phosphatidylglycerophosphate (13-methyltetradecanoyl, iso-C15) in the cytosol. isopentadecanoyl-CDPdiacylglycerolsn-glycerol-3-phosphate 3-phosphatidyltransferase (EC 2.7.8.5), encoded by Y15_RS0106950 or WP_016897628.1.
- Glycerol 3-phosphate + H+ + fa6coa,Iso-C16:0 CoA Isohexadecanoyl-CoA => 1-isohexadecanoyl-sn-glycerol 3-phosphate (14-methyl-pentadecanoyl, iso-C16) + CoA in the cytosol. isohexadecanoyl-glycerol-3-phosphate O-acyltransferase (EC 2.3.1.15), encoded by Y15_RS0102535 and Y15_RS0104015.
- 1-isohexadecanoyl-sn-glycerol 3-phosphate (14-methyl-pentadecanoyl, iso-C16) + fa6coa,Iso-C16:0 CoA Isohexadecanoyl-CoA => CoA + H+ + 1,2-diisohexadecanoyl-sn-glycerol 3-phosphate (14-methyl-pentadecanoyl, iso-C16) in the cytosol. isohexadecanoyl-1-acylglycerol-3-phosphate O-acyltransferase (EC 2.3.1.51), encoded by Y15_RS0106095.
- CTP + H+ + 1,2-diisohexadecanoyl-sn-glycerol 3-phosphate (14-methyl-pentadecanoyl, iso-C16) => CDP-1,2-diisohexadecanoylglycerol (14-methyl-pentadecanoyl, iso-C16) + Diphosphate in the cytosol. isohexadecanoyl-phosphatidate cytidylyltransferase (EC 2.7.7.41), encoded by Y15_RS0106045.
- CDP-1,2-diisohexadecanoylglycerol (14-methyl-pentadecanoyl, iso-C16) + Glycerol 3-phosphate => CMP + H+ + Phosphatidylglycerophosphate (14-methylpentadecanoyl, iso-C16) in the cytosol. isohexadecanoyl-CDPdiacylglycerolsn-glycerol-3-phosphate 3-phosphatidyltransferase (EC 2.7.8.5), encoded by WP_016897628.1 or Y15_RS0106950.
- Glycerol 3-phosphate + fa11coa, Iso-C17:0 CoA Isoheptadecanoyl-CoA => 1-isoheptadecanoyl-sn-glycerol 3-phosphate (15-methyl-hexadecanoyl, iso-C17) + CoA in the cytosol. isoheptadecanoyl-glycerol-3-phosphate O-acyltransferase (EC 2.3.1.15), encoded by Y15_RS0102535 and Y15_RS0104015.
- 1-isoheptadecanoyl-sn-glycerol 3-phosphate (15-methyl-hexadecanoyl, iso-C17) + fa11coa, Iso-C17:0 CoA Isoheptadecanoyl-CoA => CoA + 1,2-diisoheptadecanoyl-sn-glycerol 3-phosphate (15-methyl-hexadecanoyl, iso-C17) in the cytosol. isoheptadecanoyl-1-acylglycerol-3-phosphate O-acyltransferase (EC 2.3.1.51), encoded by Y15_RS0106095.
- CTP + H+ + 1,2-diisoheptadecanoyl-sn-glycerol 3-phosphate (15-methyl-hexadecanoyl, iso-C17) => CDP-1,2-diisoheptadecanoylglycerol (15-methyl-hexadecanoyl, iso-C17) + Diphosphate in the cytosol. isoheptadecanoyl-phosphatidate cytidylyltransferase (EC 2.7.7.41), encoded by Y15_RS0106045.
- CDP-1,2-diisoheptadecanoylglycerol (15-methyl-hexadecanoyl, iso-C17) + Glycerol 3-phosphate => CMP + H+ + Phosphatidylglycerophosphate (15-methyl-hexadecanoyl, iso-C17) in the cytosol. isoheptadecanoyl-CDPdiacylglycerolsn-glycerol-3-phosphate 3-phosphatidyltransferase (EC 2.7.8.5), encoded by Y15_RS0106950 or WP_016897628.1.
- H2O + Phosphatidylglycerophosphate (15-methyl-hexadecanoyl, iso-C17) => Phosphatidylglycerol (15-methyl-hexadecanoyl, iso-C17) + phosphate in the cytosol. isoheptadecanoyl-Phosphatidylglycerophosphate phosphohydrolase (EC 3.1.3.27), no gene assigned.
- CDP-1,2-diisoheptadecanoylglycerol (15-methyl-hexadecanoyl, iso-C17) + L-serine => CMP + H+ + Phosphatidylserine (15-methyl-hexadecanoyl, iso-C17) in the cytosol. isoheptadecanoyl-CDPdiacylglycerol-serine O-phosphatidyltransferase (EC 2.7.8.8), no gene assigned.
- H+ + Phosphatidylserine (15-methyl-hexadecanoyl, iso-C17) => CO2 + Phosphatidylethanolamine (15-methyl-hexadecanoyl, iso-C17) in the cytosol. isoheptadecanoyl-phosphatidylserine decarboxylase (EC 4.1.1.65), no gene assigned.
- CTP + Glycerol 3-phosphate + H+ => CDPglycerol + Diphosphate in the cytosol. glycerol-3-phosphate cytidylyltransferase (EC 2.7.7.39), no gene assigned.
- Glycerol 3-phosphate + NAD+ <=> Dihydroxyacetone phosphate + H+ + NADH in the cytosol. Glycerol-3-Phosphate Dehydrogenase (NAD) (EC 1.1.1.94), encoded by Y15_RS0108645 or Y15_RS0108645.
- Dihydroxyacetone phosphate + H2O => glycerone + phosphate in the cytosol. Alkaline Phosphatase (EC 3.1.3.1), encoded by Y15_RS0107545 or WP_016897745.1.
- Acyl coenzyme A + Dihydroxyacetone phosphate <=> 1-acylglycerone 3-phosphate(2-) + CoA + H+ in the cytosol. Acyl-CoA:glycerone-phosphate O-acyltransferase, encoded by WP_016897694.1 or Y15_RS0107285.
- Glycerol 3-phosphate + NADP+ => Dihydroxyacetone phosphate + H+ + NADPH in the cytosol. glycerol-3-phosphate dehydrogenase (NADP) (EC 1.1.1.94), encoded by Y15_RS0108645 or Y15_RS0108645.
- Glycerol 3-phosphate + Ubiquinone-8 => Dihydroxyacetone phosphate + Ubiquinol-8 in the cytosol. glycerol-3-phosphate dehydrogenase (ubiquinone-8) (EC 1.1.99.5), encoded by WP_050857400.1.
- FAD + Glycerol 3-phosphate => Dihydroxyacetone phosphate + FADH2 in the cytosol. glycerol 3 phosphate dehydrogenase FAD (EC 1.1.5.3), encoded by WP_050857400.1.
- Glycerol 3-phosphate + O2 => Dihydroxyacetone phosphate + Hydrogen peroxide in the cytosol. glycerol 3 phosphate oxidase (EC 1.1.3.21), encoded by WP_016897112.1 or Y15_RS0104060.
- CDP-1,2-dioctadecanoylglycerol + L-serine => CMP + H+ + phosphatidylserine (dioctadecanoyl, n-C18:0) in the cytosol. Phosphatidylserine syntase (n-C18:0) (EC 2.7.8.8), no gene assigned.
- H+ + phosphatidylserine (dioctadecanoyl, n-C18:0) => CO2 + phosphatidylethanolamine (dioctadecanoyl, n-C18:0) in the cytosol. Phosphatidylserine decarboxylase (n-C18:0) (EC 4.1.1.65), no gene assigned.
- N-Acyl-L-amino acid + H2O <=> R total + H+ + L-2-Amino acid in the cytosol. N-Acyl-L-amino-acid amidohydrolase, encoded by WP_029315822.1 or WP_016897912.1.
- 1-Alkyl-2-acetyl-sn-glycerol + CDPcholine <=> 2-Acetyl-1-alkyl-sn-glycero-3-phosphocholine + CMP + H+ in the cytosol. CDP-choline:1-alkyl-2-acetylglycerol cholinephosphotransferase, encoded by Y15_RS0101630.
- CTP + D-Fructose 6-phosphate <=> CDP + D-Fructose 1,6-bisphosphate + H+ in the cytosol. CTP:D-fructose-6-phosphate 1-phosphotransferase, encoded by Y15_RS0104655 or Y15_RS0100880 or WP_016896511.1.
- 1,2-Diacyl-sn-glycerol (didodecanoyl, n-C12:0) + ATP => ADP + H+ + 1,2-didodecanoyl-sn-glycerol 3-phosphate in the cytosol. diacylglycerol kinase (n-C12:0) (EC 2.7.1.107), encoded by Y15_RS0105570.
- 1,2-Diacyl-sn-glycerol (ditetradecanoyl, n-C14:0) + ATP => ADP + H+ + 1,2-ditetradecanoyl-sn-glycerol 3-phosphate in the cytosol. diacylglycerol kinase (n-C14:0) (EC 2.7.1.107), encoded by Y15_RS0105570.
- 1,2-Diacyl-sn-glycerol (ditetradec-7-enoyl, n-C14:1) + ATP => ADP + H+ + 1,2-ditetradec-7-enoyl-sn-glycerol 3-phosphate in the cytosol. diacylglycerol kinase (n-C14:1) (EC 2.7.1.107), encoded by Y15_RS0105570.
- 1,2-Diacyl-sn-glycerol (dihexadecanoyl, n-C16:0) + ATP => ADP + H+ + 1,2-dihexadecanoyl-sn-glycerol 3-phosphate in the cytosol. diacylglycerol kinase (n-C16:0) (EC 2.7.1.107), encoded by Y15_RS0105570.
- 1,2-Diacyl-sn-glycerol (dihexadec-9-enoyl, n-C16:1) + ATP => ADP + H+ + 1,2-dihexadec-9-enoyl-sn-glycerol 3-phosphate in the cytosol. diacylglycerol kinase (n-C16:1) (EC 2.7.1.107), encoded by Y15_RS0105570.
- 1,2-Diacyl-sn-glycerol (dioctadecanoyl, n-C18:0) + ATP => ADP + H+ + 1,2-dioctadecanoyl-sn-glycerol 3-phosphate in the cytosol. diacylglycerol kinase (n-C18:0) (EC 2.7.1.107), encoded by Y15_RS0105570.
- 1,2-Diacyl-sn-glycerol (dioctadec-11-enoyl, n-C18:1) + ATP => ADP + H+ + 1,2-dioctadec-11-enoyl-sn-glycerol 3-phosphate in the cytosol. diacylglycerol kinase (n-C18:1) (EC 2.7.1.107), encoded by Y15_RS0105570.
- (2-Aminoethyl)phosphonate + CTP + H+ => CMP-2-aminoethylphosphonate + Diphosphate in the cytosol. Ethanolamine-Phosphate Cytidylyltransferase (EC 2.7.7.14), encoded by Y15_RS0107190.
- sn-Glycero-3-phosphocholine + H2O => Choline + Glycerol 3-phosphate + H+ in the cytosol. Glycerophosphodiester Phosphodiesterase (Glycerophosphocholine) (EC 3.1.4.2, 3.1.4.46), encoded by Y15_RS0103225.
- ATP + Choline => ADP + choline phosphate(1-) + H+ in the cytosol. Choline Kinase (EC 2.7.1.32), encoded by Y15_RS0103165.
- 1,2-Dianteisoheptadecanoyl-sn-glycerol + ATP => ADP + H+ + 1,2-dianteisoheptadecanoyl-sn-glycerol 3-phosphate (14-methyl-hexadecanoyl, anteiso-C17) in the cytosol. anteisoheptadecanoyl-Diacylglycerol kinase (EC 2.7.1.107), encoded by Y15_RS0105570.
- 1,2-Dianteisopentadecanoyl-sn-glycerol + ATP => ADP + H+ + 1,2-dianteisopentadecanoyl-sn-glycerol 3-phosphate (12-methyl-tetradecanoyl, anteiso-C15) in the cytosol. anteisopentadecanoyl-Diacylglycerol kinase (EC 2.7.1.107), encoded by Y15_RS0105570.
- 1,2-Diisoheptadecanoyl-sn-glycerol + ATP => ADP + H+ + 1,2-diisoheptadecanoyl-sn-glycerol 3-phosphate (15-methyl-hexadecanoyl, iso-C17) in the cytosol. isoheptadecanoyl-Diacylglycerol kinase (EC 2.7.1.107), encoded by Y15_RS0105570.
- 1,2-Diisohexadecanoyl-sn-glycerol + ATP => ADP + H+ + 1,2-diisohexadecanoyl-sn-glycerol 3-phosphate (14-methyl-pentadecanoyl, iso-C16) in the cytosol. isohexadecanoyl-Diacylglycerol kinase (EC 2.7.1.107), encoded by Y15_RS0105570.
- 1,2-Diisopentadecanoyl-sn-glycerol + ATP => ADP + H+ + 1,2-diisopentadecanoyl-sn-glycerol 3-phosphate (13-methyl-tetradecanoyl, iso-C15) in the cytosol. isopentadecanoyl-Diacylglycerol kinase (EC 2.7.1.107), encoded by Y15_RS0105570.
- 1,2-Diisotetradecanoyl-sn-glycerol + ATP => ADP + H+ + 1,2-diisotetradecanoyl-sn-glycerol 3-phosphate (12-methyl-tridecanoyl, iso-C14) in the cytosol. isotetradecanoyl-Diacylglycerol kinase (EC 2.7.1.107), encoded by Y15_RS0105570.
- 2-Acyl-Sn-Glycero-3-Phosphocholine <=> lysophosphatidylcholine in the cytosol. Lysolecithin 2,3-acylmutase, encoded by WP_016897344.1 or Y15_RS0105325.
- 1-Acyl-sn-glycero-3-phosphoethanolamine (n-C12:0) + H2O => laurate + sn-Glycero-3-phosphoethanolamine + H+ in the cytosol. Lysophospholipase L1 (2-acylglycerophosphoethanolamine, n-C12:0) (EC 3.1.1.5), encoded by Y15_RS0106270.
- sn-Glycero-3-phosphoethanolamine + H2O => Ethanolamine + Glycerol 3-phosphate + H+ in the cytosol. Glycerophosphodiester phosphodiesterase (Glycerophosphoethanolamine) (EC 3.1.4.46), encoded by Y15_RS0103225.
- 1-Acyl-sn-glycero-3-phosphoethanolamine (n-C14:0) + H2O => sn-Glycero-3-phosphoethanolamine + H+ + tetradecanoate (n-C14:0) in the cytosol. Lysophospholipase L1 (2-acylglycerophosphoethanolamine, n-C14:0) (EC 3.1.1.5), encoded by Y15_RS0106270.
- 1-Acyl-sn-glycero-3-phosphoethanolamine (n-C14:1) + H2O => sn-Glycero-3-phosphoethanolamine + H+ + tetradecenoate (n-C14:1) in the cytosol. Lysophospholipase L1 (2-acylglycerophosphoethanolamine, n-C14:1) (EC 3.1.1.5), encoded by Y15_RS0106270.
- 1-Acyl-sn-glycero-3-phosphoethanolamine (n-C16:0) + H2O => sn-Glycero-3-phosphoethanolamine + H+ + Hexadecanoate (n-C16:0) in the cytosol. Lysophospholipase L1 (2-acylglycerophosphoethanolamine, n-C16:0) (EC 3.1.1.5), encoded by Y15_RS0106270.
- 1-Acyl-sn-glycero-3-phosphoethanolamine (n-C16:1) + H2O => sn-Glycero-3-phosphoethanolamine + H+ + Hexadecenoate (n-C16:1) in the cytosol. Lysophospholipase L1 (2-acylglycerophosphoethanolamine, n-C16:1) (EC 3.1.1.5), encoded by Y15_RS0106270.
- 1-Acyl-sn-glycero-3-phosphoethanolamine (n-C18:0) + H2O => sn-Glycero-3-phosphoethanolamine + H+ + octadecanoate (n-C18:0) in the cytosol. Lysophospholipase L1 (2-acylglycerophosphoethanolamine, n-C18:0) (EC 3.1.1.5), encoded by Y15_RS0106270.
- 1-Acyl-sn-glycero-3-phosphoethanolamine (n-C18:1) + H2O => sn-Glycero-3-phosphoethanolamine + H+ + octadecenoate (n-C18:1) in the cytosol. Lysophospholipase L1 (2-acylglycerophosphoethanolamine, n-C18:1) (EC 3.1.1.5), encoded by Y15_RS0106270.
- 1-Acyl-sn-glycero-3-phosphoglycerol (n-C12:0) + H2O => laurate + Glycerophosphoglycerol + H+ in the cytosol. Lysophospholipase L1 (2-acylglycerophosphoglycerol, n-C12:0) (EC 3.1.1.5), encoded by Y15_RS0106270.
- Glycerophosphoglycerol + H2O => Glycerol 3-phosphate + Glycerol + H+ in the cytosol. Glycerophosphodiester phosphodiesterase (Glycerophosphoglycerol) (EC 3.1.4.46), encoded by Y15_RS0103225.
- 1-Acyl-sn-glycero-3-phosphoglycerol (n-C14:0) + H2O => Glycerophosphoglycerol + H+ + tetradecanoate (n-C14:0) in the cytosol. Lysophospholipase L1 (2-acylglycerophosphoglycerol, n-C14:0) (EC 3.1.1.5), encoded by Y15_RS0106270.
- 1-Acyl-sn-glycero-3-phosphoglycerol (n-C14:1) + H2O => Glycerophosphoglycerol + H+ + tetradecenoate (n-C14:1) in the cytosol. Lysophospholipase L1 (2-acylglycerophosphoglycerol, n-C14:1) (EC 3.1.1.5), encoded by Y15_RS0106270.
- 1-Acyl-sn-glycero-3-phosphoglycerol (n-C16:0) + H2O => Glycerophosphoglycerol + H+ + Hexadecanoate (n-C16:0) in the cytosol. Lysophospholipase L1 (2-acylglycerophosphoglycerol, n-C16:0) (EC 3.1.1.5), encoded by Y15_RS0106270.
- 1-Acyl-sn-glycero-3-phosphoglycerol (n-C16:1) + H2O => Glycerophosphoglycerol + H+ + Hexadecenoate (n-C16:1) in the cytosol. Lysophospholipase L1 (2-acylglycerophosphoglycerol, n-C16:1) (EC 3.1.1.5), encoded by Y15_RS0106270.
- 1-Acyl-sn-glycero-3-phosphoglycerol (n-C18:0) + H2O => Glycerophosphoglycerol + H+ + octadecanoate (n-C18:0) in the cytosol. Lysophospholipase L1 (2-acylglycerophosphoglycerol, n-C18:0) (EC 3.1.1.5), encoded by Y15_RS0106270.
- 1-Acyl-sn-glycero-3-phosphoglycerol (n-C18:1) + H2O => Glycerophosphoglycerol + H+ + octadecenoate (n-C18:1) in the cytosol. Lysophospholipase L1 (2-acylglycerophosphoglycerol, n-C18:1) (EC 3.1.1.5), encoded by Y15_RS0106270.
- 2-dodecanoyl-sn-glycerol 3-phosphate + H2O => laurate + Glycerol 3-phosphate + 2 H+ in the cytosol. Lysophospholipase L2 (2-acylglycerophosphotidate, n-C12:0) (EC 3.1.1.5), encoded by Y15_RS0106270.
- 2-tetradecanoyl-sn-glycerol 3-phosphate + H2O => Glycerol 3-phosphate + 2 H+ + tetradecanoate (n-C14:0) in the cytosol. Lysophospholipase L2 (2-acylglycerophosphotidate, n-C14:0) (EC 3.1.1.5), encoded by Y15_RS0106270.
- 2-tetradec-7-enoyl-sn-glycerol 3-phosphate + H2O => Glycerol 3-phosphate + 2 H+ + tetradecenoate (n-C14:1) in the cytosol. Lysophospholipase L2 (2-acylglycerophosphotidate, n-C14:1) (EC 3.1.1.5), encoded by Y15_RS0106270.
- 2-hexadecanoyl-sn-glycerol 3-phosphate + H2O => Glycerol 3-phosphate + 2 H+ + Hexadecanoate (n-C16:0) in the cytosol. Lysophospholipase L2 (2-acylglycerophosphotidate, n-C16:0) (EC 3.1.1.5), encoded by Y15_RS0106270.
- 2-hexadec-9-enoyl-sn-glycerol 3-phosphate + H2O => Glycerol 3-phosphate + 2 H+ + Hexadecenoate (n-C16:1) in the cytosol. Lysophospholipase L2 (2-acylglycerophosphotidate, n-C16:1) (EC 3.1.1.5), encoded by Y15_RS0106270.
- 2-octadecanoyl-sn-glycerol 3-phosphate + H2O => Glycerol 3-phosphate + 2 H+ + octadecanoate (n-C18:0) in the cytosol. Lysophospholipase L2 (2-acylglycerophosphotidate, n-C18:0) (EC 3.1.1.5), encoded by Y15_RS0106270.
- 2-octadec-11-enoyl-sn-glycerol 3-phosphate + H2O => Glycerol 3-phosphate + 2 H+ + octadecenoate (n-C18:1) in the cytosol. Lysophospholipase L2 (2-acylglycerophosphotidate, n-C18:1) (EC 3.1.1.5), encoded by Y15_RS0106270.
- 2-Acyl-sn-glycero-3-phosphoethanolamine (n-C12:0) + H2O => laurate + sn-Glycero-3-phosphoethanolamine + H+ in the cytosol. Lysophospholipase L2 (2-acylglycerophosphoethanolamine, n-C12:0) (EC 3.1.1.5), encoded by Y15_RS0106270.
- 2-Acyl-sn-glycero-3-phosphoethanolamine (n-C14:0) + H2O => sn-Glycero-3-phosphoethanolamine + H+ + tetradecanoate (n-C14:0) in the cytosol. Lysophospholipase L2 (2-acylglycerophosphoethanolamine, n-C14:0) (EC 3.1.1.5), encoded by Y15_RS0106270.
- 2-Acyl-sn-glycero-3-phosphoethanolamine (n-C14:1) + H2O => sn-Glycero-3-phosphoethanolamine + H+ + tetradecenoate (n-C14:1) in the cytosol. Lysophospholipase L2 (2-acylglycerophosphoethanolamine, n-C14:1) (EC 3.1.1.5), encoded by Y15_RS0106270.
- 2-Acyl-sn-glycero-3-phosphoethanolamine (n-C16:0) + H2O => sn-Glycero-3-phosphoethanolamine + H+ + Hexadecanoate (n-C16:0) in the cytosol. Lysophospholipase L2 (2-acylglycerophosphoethanolamine, n-C16:0) (EC 3.1.1.5), encoded by Y15_RS0106270.
- 2-Acyl-sn-glycero-3-phosphoethanolamine (n-C16:1) + H2O => sn-Glycero-3-phosphoethanolamine + H+ + Hexadecenoate (n-C16:1) in the cytosol. Lysophospholipase L2 (2-acylglycerophosphoethanolamine, n-C16:1) (EC 3.1.1.5), encoded by Y15_RS0106270.
- 2-Acyl-sn-glycero-3-phosphoethanolamine (n-C18:0) + H2O => sn-Glycero-3-phosphoethanolamine + H+ + octadecanoate (n-C18:0) in the cytosol. Lysophospholipase L2 (2-acylglycerophosphoethanolamine, n-C18:0) (EC 3.1.1.5), encoded by Y15_RS0106270.
- 2-Acyl-sn-glycero-3-phosphoethanolamine (n-C18:1) + H2O => sn-Glycero-3-phosphoethanolamine + H+ + octadecenoate (n-C18:1) in the cytosol. Lysophospholipase L2 (2-acylglycerophosphoethanolamine, n-C18:1) (EC 3.1.1.5), encoded by Y15_RS0106270.
- 2-Acyl-sn-glycero-3-phosphoglycerol (n-C12:0) + H2O => laurate + Glycerophosphoglycerol + H+ in the cytosol. Lysophospholipase L2 (2-acylglycerophosphoglycerol, n-C12:0) (EC 3.1.1.5), encoded by Y15_RS0106270.
- 2-Acyl-sn-glycero-3-phosphoglycerol (n-C14:0) + H2O => Glycerophosphoglycerol + H+ + tetradecanoate (n-C14:0) in the cytosol. Lysophospholipase L2 (2-acylglycerophosphoglycerol, n-C14:0) (EC 3.1.1.5), encoded by Y15_RS0106270.
- 2-Acyl-sn-glycero-3-phosphoglycerol (n-C14:1) + H2O => Glycerophosphoglycerol + H+ + tetradecenoate (n-C14:1) in the cytosol. Lysophospholipase L2 (2-acylglycerophosphoglycerol, n-C14:1) (EC 3.1.1.5), encoded by Y15_RS0106270.
- 2-Acyl-sn-glycero-3-phosphoglycerol (n-C16:0) + H2O => Glycerophosphoglycerol + H+ + Hexadecanoate (n-C16:0) in the cytosol. Lysophospholipase L2 (2-acylglycerophosphoglycerol, n-C16:0) (EC 3.1.1.5), encoded by Y15_RS0106270.
- 2-Acyl-sn-glycero-3-phosphoglycerol (n-C16:1) + H2O => Glycerophosphoglycerol + H+ + Hexadecenoate (n-C16:1) in the cytosol. Lysophospholipase L2 (2-acylglycerophosphoglycerol, n-C16:1) (EC 3.1.1.5), encoded by Y15_RS0106270.
- 2-Acyl-sn-glycero-3-phosphoglycerol (n-C18:0) + H2O => Glycerophosphoglycerol + H+ + octadecanoate (n-C18:0) in the cytosol. Lysophospholipase L2 (2-acylglycerophosphoglycerol, n-C18:0) (EC 3.1.1.5), encoded by Y15_RS0106270.
- 2-Acyl-sn-glycero-3-phosphoglycerol (n-C18:1) + H2O => Glycerophosphoglycerol + H+ + octadecenoate (n-C18:1) in the cytosol. Lysophospholipase L2 (2-acylglycerophosphoglycerol, n-C18:1) (EC 3.1.1.5), encoded by Y15_RS0106270.
- CTP + O-phosphonatoethanaminium(1-) + H+ => CDP-ethanolamine(1-) + Diphosphate in the cytosol. Phosphoethanolamine Cytidyltransferase (EC 2.7.7.14), encoded by Y15_RS0107190.
- 1-alkyl 2-acylglycerol + CDP-ethanolamine(1-) + H+ => 1-alkyl 2-acylglycerol 3-phosphoethanolamine + CMP + H2O in the cytosol. Alkyl Acylglycerol Phosphoethanolamine Transferase, encoded by WP_016897664.1 or Y15_RS0107130.

Subsystem: Glycerophospholipid metabolism